Path2Models BMID000000141679: Lipoic acid metabolism
Organism: Rickettsia massiliae (strain Mtu5)
4 reactions and 2 genes.
The model assigns no subsystems; reactions are grouped by the KEGG pathway of their KEGG reaction, so a group may be only a fragment of its pathway. Arrows are two-way because the pipeline did not curate directions.

- 2 5'-deoxyadenosine + 2 L-methionine zwitterion + a [lipoyl-carrier protein] N6-lipoyl-L-lysine <-> 2 S-adenosyl-L-methionine + Protein N6-(octanoyl)lysine + 2 a sulfur acceptor in the intracellular. protein N6-(octanoyl)lysine:sulfur sulfurtransferase (EC 2.8.1.8), encoded by RMA_1171.
- apoprotein + octanoyl-[acyl-carrier protein] <-> Protein N6-(octanoyl)lysine + holo-[acyl-carrier protein] in the intracellular. octanoyl-[acp]:protein N6-octanoyltransferase (EC 2.3.1.181), encoded by RMA_1349.
- holo-[acyl-carrier protein] + a [lipoyl-carrier protein] N6-lipoyl-L-lysine <-> Lipoyl-[acp] + apoprotein in the intracellular. lipoyl-[acp]:protein N6-lipoyltransferase (EC 2.3.1.181), encoded by RMA_1349.
- 2 5'-deoxyadenosine + 2 L-methionine zwitterion + Lipoyl-[acp] <-> 2 S-adenosyl-L-methionine + 2 a sulfur acceptor + octanoyl-[acyl-carrier protein] in the intracellular. octanoyl-[acp]:sulfur sulfurtransferase (EC 2.8.1.8), encoded by RMA_1171.